Glycerophospholipid metabolism in Thermodesulfobacterium commune DSM 2178

Class: Membrane lipid metabolism. Proteins placed by automatic annotation (unreviewed entries).

Member: glycerol-3-phosphate dehydrogenase [NAD(P)(+)] (EC 1.1.1.94); glycerol-3-phosphate dehydrogenase (NAD(+)) (EC 1.1.1.8). Genes: gpsA (HL41_04115, A0A075WRT3)
  sn-glycerol 3-phosphate + NAD(+) = dihydroxyacetone phosphate + NADH + H(+) [RHEA:11092]
  sn-glycerol 3-phosphate + NADP(+) = dihydroxyacetone phosphate + NADPH + H(+) [RHEA:11096]
